EMBL GEMs Stackebrandtia nassauensis DSM 44728: Transport, Outer Membrane
Organism: Stackebrandtia nassauensis DSM 44728
11 reactions.
The model file names no subsystems; reactions are grouped by the subsystem or pathway that their identifiers have in BiGG, VMH, KEGG or MetaCyc, so a group may be only a fragment of its pathway.

1. Ketogluconate transport via diffusion  extracellular to periplasm (2DHGLCNtex)
   2-Dehydro-D-gluconate [extracellular space] <-> 2-Dehydro-D-gluconate [periplasm]

2. 3OXOADPt LPAREN ex RPAREN (3OXOADPt_ex)
   3-Oxoadipate [extracellular space] <-> 3-Oxoadipate [periplasm]

3. 4-hydroxybenzaldehyde transport via diffusion (extracellular to periplasm) (4HBALDtex)
   4-Hydroxybenzaldehyde [extracellular space] <-> 4-Hydroxybenzaldehyde [periplasm]

4. 4-Hydroxybenzoate transport (extracellular) (4HBZtex)
   4-Hydroxybenzoate [extracellular space] <-> 4-Hydroxybenzoate [periplasm]

5. N-acetylneuraminate transport via diffusion (extracellular to periplasm) (ACNAMtex)
   N-Acetylneuraminate [extracellular space] <-> N-Acetylneuraminate [periplasm]

6. Arsenate transporter (extracellular to periplasm) (ASO4tex)
   Arsenate [extracellular space] <-> Arsenate [periplasm]

7. CHOLS LPAREN ex RPAREN (CHOLS_ex)
   Choline sulfate [extracellular space] <-> Choline sulfate [periplasm]

8. Deoxycytidine transport via diffusion (extracellular to periplasm) (DCYTtex)
   Deoxycytidine [extracellular space] <-> Deoxycytidine [periplasm]

9. 4-hydroxyphenylacetate transport via diffusion (extracellular to periplasm) (HPAtex)
   4-Hydroxyphenylacetate [extracellular space] <-> 4-Hydroxyphenylacetate [periplasm]

10. Protoheme transport irreversible out via diffusion (periplasm to extracellular) (PHEMEtiex)
   Protoheme [periplasm] -> Protoheme [extracellular space]

11. Vanillin transport via diffusion  extracellular to periplasm (VANLNtex)
   Vanillin [extracellular space] <-> Vanillin [periplasm]